One subsystem of 2740518.4 (emmamglass/ProbioticsAndWomensHealth), a genome-scale metabolic model of Pseudomonas faucium: 35 reactions and 69 genes.
The model file names no subsystems; reactions are grouped by the subsystem or pathway that their identifiers have in BiGG, VMH, KEGG or MetaCyc, so a group may be only a fragment of its pathway.
Gene identifiers with a prefix, such as pmad:BAY61_13365, appear to be sequence matches in KEGG and can belong to other species.

1. choline,reduced-ferredoxin:oxygen oxidoreductase, EC 1.14.15.7
   Choline + 2 Reducedferredoxin + O2 + 2 H+ <-> Betaine aldehyde + 2 Oxidizedferredoxin + 2 H2O  (cytosol)
   Genes: pmad:BAY61_13365 or sus:Acid_2549

2. Betaine-Aldehyde Dehydrogenase, EC 1.2.1.8
   H2O + NAD + Betaine aldehyde <-> BET + NADH + 2 H+  (cytosol)
   Genes: ppu:PP_5063 or anc:GBB76_09075 or azc:AZC_1184 or gqu:AWC35_03335 or ppg:PputGB1_0742 or hdi:HDIA_4710 or snj:A7E77_00810

3. P-Cumic Alcohol:Nadp+ Oxidoreductase, EC 1.2.1.8
   H2O + NADP + Betaine aldehyde <-> NADPH + 2 H+ + BET  (cytosol)
   Genes: ppu:PP_5063 or anc:GBB76_09075 or azc:AZC_1184 or gqu:AWC35_03335 or ppg:PputGB1_0742 or hdi:HDIA_4710 or snj:A7E77_00810

4. D-Glycerate Dehydrogenase, EC 1.1.1.26, 1.1.1.29, 1.1.1.81
   Glycerate + NAD <-> Hydroxypyruvate + NADH + H+  (cytosol)
   Genes: ppun:PP4_45150 or ppw:PputW619_0864 or bbev:BBEV_2441

5. D-Glycerate Dehydrogenase, EC 1.1.1.79, 1.1.1.81
   NADP + Glycerate <-> NADPH + H+ + Hydroxypyruvate  (cytosol)
   Genes: ppw:PputW619_0864 or bbev:BBEV_2441

6. Serine--Glyoxylate Aminotransferase, EC 2.6.1.45
   Glyoxalate + L-Serine <-> Glycine + Hydroxypyruvate  (cytosol)
   Genes: ajs:Ajs_0422

7. 5,10-Methylenetetrahydrofolate:glycine hydroxymethyltransferase, EC 2.1.2.1
   L-Serine + Tetrahydrofolate <-> H2O + Glycine + 5-10-Methylenetetrahydrofolate  (cytosol)
   Genes: aji:C0Z10_10315 or ppu:PP_0322 or ppw:PputW619_4513

8. Glycine-Cleavage Complex (Lipoylprotein), Mitochondrial, EC 1.4.4.2
   Glycine + H+ + Lipoylprotein <-> S-Aminomethyldihydrolipoylprotein + CO2  (cytosol)
   Genes: ppuh:B479_25495 or psv:PVLB_20190

9. S-Aminomethyldihydrolipoylprotein:(6S)-Tetrahydrofolate Aminomethyltransferase (Ammonia-Forming), EC 2.1.2.10
   Tetrahydrofolate + S-Aminomethyldihydrolipoylprotein <-> NH3 + 5-10-Methylenetetrahydrofolate + Dihydrolipolprotein  (cytosol)
   Genes: ppud:DW66_0976 or ppw:PputW619_5019 or nde:NIDE1059

10. dihydrolipoylprotein:NAD+ oxidoreductase, EC 1.8.1.4
   Dihydrolipolprotein + NAD <-> Lipoylprotein + NADH + H+  (cytosol)
   Genes: psv:PVLB_25430 or ppg:PputGB1_3758 or ppj:RK21_00692

11. Rxn0-5234.M.Chlamyexp.L-Allo-Threonine, EC 4.1.2.48, 4.1.2.49, 4.1.2.5
   L-Allothreonine <-> Glycine + Acetaldehyde  (cytosol)
   Genes: ppw:PputW619_4886

12. Threonine Aldolase, EC 4.1.2.5
   L-Threonine <-> Glycine + Acetaldehyde  (cytosol)
   Genes: ppw:PputW619_4886

13. Glycine Transaminase, EC 2.6.1.4, 2.6.1.44
   L-Glutamate + Glyoxalate <-> 2-Oxoglutarate + Glycine  (cytosol)
   Genes: ajs:Ajs_0422

14. 3Php Transaminase, EC 2.6.1.52
   phosphoserine + 2-Oxoglutarate <-> L-Glutamate + 3-Phosphonooxypyruvate  (cytosol)
   Genes: ppud:DW66_1698

15. L-2,4-diaminobutyrate:2-oxoglutarate 4-aminotransferase, EC 2.6.1.-, 2.6.1.76
   L-Glutamate + L-Aspartate4-semialdehyde <-> 2-Oxoglutarate + L-2,4-Diaminobutyrate  (cytosol)
   Genes: ppw:PputW619_3548 or scu:SCE1572_25070

16. N2-acetyl-L-2,4-diaminobutanoate amidohydrolase, EC 3.5.1.-, 3.5.1.125
   H2O + (2S)-2-acetamido-4-aminobutanoate <-> L-2,4-Diaminobutyrate + Acetate  (cytosol)
   Genes: rli:RLO149_c026720 or daa:AKL17_0185

17. Phosphoglycerate Dehydrogenase, EC 1.1.1.95
   NAD + 3-Phosphoglycerate <-> 3-Phosphonooxypyruvate + NADH + H+  (cytosol)
   Genes: rso:RSp0505 or ppf:Pput_1368 or ppw:PputW619_0310

18. Serine--Pyruvate Aminotransferase, EC 2.6.1.51
   Pyruvate + L-Serine <-> L-Alanine + Hydroxypyruvate  (cytosol)
   Genes: ajs:Ajs_0422

19. Aspartate Kinase, EC 2.7.2.4
   L-Aspartate + ATP <-> 4-Phospho-L-aspartate + ADP  (cytosol)
   Genes: ppw:PputW619_3762

20. Aspartate-Semialdehyde Dehydrogenase, EC 1.2.1.11
   NADPH + H+ + 4-Phospho-L-aspartate <-> L-Aspartate4-semialdehyde + NADP + Phosphate  (cytosol)
   Genes: ppun:PP4_38420 or kci:CKCE_0405 or psv:PVLB_07340

21. Homoserine Dehydrogenase, EC 1.1.1.3
   NAD + L-Homoserine <-> NADH + H+ + L-Aspartate4-semialdehyde  (cytosol)
   Genes: psv:PVLB_19790

22. Homoserine Dehydrogenase, EC 1.1.1.3
   NADP + L-Homoserine <-> NADPH + H+ + L-Aspartate4-semialdehyde  (cytosol)
   Genes: psv:PVLB_19790

23. Aminoacetone:Oxygen Oxidoreductase(Deaminating), EC 1.4.3.21, 1.4.3.4
   Aminoacetone + H2O + O2 -> 2-Oxopropanal + NH3 + H2O2  (cytosol)
   Genes: ppuh:B479_24380

24. R09800, EC 3.5.4.44
   Ectoine + H2O <-> (2S)-2-acetamido-4-aminobutanoate  (cytosol)
   Genes: thin:CRN91_07760 or rhi:NGR_a01470 or bbev:BBEV_1548

25. Creatine amidinohydrolase, EC 3.5.3.3
   Creatine + H2O -> Urea + Sarcosine  (cytosol)
   Genes: ppw:PputW619_2236

26. SARCOX-RXN, EC 1.5.3.1
   Sarcosine + H2O + O2 -> H2O2 + Glycine + Formaldehyde  (cytosol)
   Genes: psv:PVLB_23650 or ctm:Cabther_A2211 or ppw:PputW619_4881 or ppu:PP_0323 or ntr:B0W44_04695 or ppw:PputW619_4883 or bana:BARAN1_0700

27. ATP:L-homoserine O-phosphotransferase, EC 2.7.1.39
   ATP + L-Homoserine -> O-Phospho-L-homoserine + ADP + H+  (cytosol)
   Genes: cmai:BFX80_16120 or this:HZT40_22850 or ppb:PPUBIRD1_0149

28. O-Phospho-L-homoserine phospho-lyase (adding water), EC 4.2.3.1, 4.2.99.2
   H2O + O-Phospho-L-homoserine -> Phosphate + L-Threonine  (cytosol)
   Genes: psv:PVLB_19785

29. L-serine dehydratase, EC 4.3.1.19
   L-Threonine -> 2-Oxobutyrate + NH3  (cytosol)
   Genes: ppw:PputW619_0316 or ppw:PputW619_3855 or ppw:PputW619_2929 or ppw:PputW619_2128

30. Cystathionine gamma-lyase, EC 4.4.1.1
   Cystathionine + H2O -> NH3 + L-Cysteine + 2-Oxobutyrate  (cytosol)
   Genes: psv:PVLB_18455

31. L-O-Phosphoserine phosphohydrolase, EC 3.1.3.3
   H2O + phosphoserine -> Phosphate + L-Serine  (cytosol)
   Genes: ppg:PputGB1_4962 or ppun:PP4_35680

32. L-Serine Ammonia-Lyase, EC 4.2.1.13, 4.3.1.17, 4.3.1.19
   L-Serine -> NH3 + Pyruvate  (cytosol)
   Genes: ppw:PputW619_0316 or ppw:PputW619_3855 or ppw:PputW619_2929 or ppw:PputW619_4231 or ppw:PputW619_2128 or ppt:PPS_2783 or ppg:PputGB1_0322

33. Tryptophan Synthase, EC 4.2.1.20
   L-Serine + Indoleglycerol phosphate <-> H2O + L-Tryptophan + Glyceraldehyde3-phosphate  (cytosol)
   Genes: pen:PSEEN0038 or ppw:PputW619_0100

34. Cdp-Diacylglycerol:L-Serine 3-Phosphatidyltransferase, EC 2.7.8.8
   L-Serine + CDP-diacylglycerol <-> CMP + H+ + ps_BS  (cytosol)
   Genes: pen:PSEEN4708 or ppw:PputW619_2239

35. D-Serine Ammonia-Lyase, EC 4.3.1.18
   D-Serine -> NH3 + Pyruvate  (cytosol)
   Genes: ppuh:B479_15795

Genes: psv:PVLB_25430, ppg:PputGB1_3758, ppj:RK21_00692, ppw:PputW619_0316, ppw:PputW619_3855, ppw:PputW619_2929, ppw:PputW619_2128, ppw:PputW619_4231, ppt:PPS_2783, ppg:PputGB1_0322, pmad:BAY61_13365, sus:Acid_2549, psv:PVLB_23650, ctm:Cabther_A2211, ppw:PputW619_4881, ppu:PP_0323, ntr:B0W44_04695, ppw:PputW619_4883, bana:BARAN1_0700, ppun:PP4_45150, ppw:PputW619_0864, bbev:BBEV_2441, ppw:PputW619_3762, ppuh:B479_24380, pen:PSEEN0038, ppw:PputW619_0100, thin:CRN91_07760, rhi:NGR_a01470, bbev:BBEV_1548, rso:RSp0505, ppf:Pput_1368, ppw:PputW619_0310, ppu:PP_5063, anc:GBB76_09075, azc:AZC_1184, gqu:AWC35_03335, ppg:PputGB1_0742, hdi:HDIA_4710, snj:A7E77_00810, ppw:PputW619_2236, aji:C0Z10_10315, ppu:PP_0322, ppw:PputW619_4513, rli:RLO149_c026720, daa:AKL17_0185, cmai:BFX80_16120, this:HZT40_22850, ppb:PPUBIRD1_0149, ppuh:B479_25495, psv:PVLB_20190, ppud:DW66_1698, ppud:DW66_0976, ppw:PputW619_5019, nde:NIDE1059, ppun:PP4_38420, kci:CKCE_0405, psv:PVLB_07340, psv:PVLB_19790, ppw:PputW619_3548, scu:SCE1572_25070, psv:PVLB_18455, ppw:PputW619_4886, psv:PVLB_19785, ppg:PputGB1_4962, ppun:PP4_35680, pen:PSEEN4708, ppw:PputW619_2239, ajs:Ajs_0422, ppuh:B479_15795

Subsystem: Glycine, serine and threonine metabolism